Organism: Pachyramphus minor. Proteins placed by automatic annotation (unreviewed entries).

Sub-pathway: UDP-alpha-D-glucuronate from UDP-alpha-D-glucose
Step 1 of 1: UDP-glucose 6-dehydrogenase (EC 1.1.1.22). Genes: Ugdh (PACMIN_R05440, A0A7K5DGK1)
  UDP-alpha-D-glucose + 2 NAD(+) + H2O = UDP-alpha-D-glucuronate + 2 NADH + 3 H(+) [RHEA:23596]

Pathway: UDP-alpha-D-glucuronate biosynthesis (nucleotide-sugar biosynthesis) in Pachyramphus minor.
